EMBL GEMs Frateuria terrea CGMCC 1 7053: Mannan Metabolism
Organism: Frateuria terrea CGMCC 1 7053
3 reactions and 1 gene.
The model file names no subsystems; reactions are grouped by the subsystem or pathway that their identifiers have in BiGG, VMH, KEGG or MetaCyc, so a group may be only a fragment of its pathway.

reaction | equation | compartment | EC | gene rule | PMID
Mannase | H2O + Mannotetraose => D-Mannose + Mannotriose (beta-1,4) | cytosol | - | WP_091334199.1 | -
Mannase | H2O + Mannotriose (beta-1,4) => D-Mannose + Mannobiose (beta-1,4) | cytosol | - | WP_091334199.1 | -
Mannase | H2O + Mannobiose (beta-1,4) => 2 D-Mannose | cytosol | - | WP_091334199.1 | -